A pathway in Rattus norvegicus.

Steps of the pathway:
- Cl⁻ -- Cl⁻ (catalysed by Clcn7 [secretory lysosome])
- Ikbkb [osteoclast] inhibits Nfkb1 [osteoclast] (inhibited by Traf6 [osteoclast])
- Nfkb1 [osteoclast] is converted to Regulates transcription of key osteoclast genes [nucleus]
- Clcn7 [secretory lysosome] leads to OMIM:259710 Osteopetrosis, autosomal recessive 2; OMIM:611490 Osteopetrosis, autosomal recessive 4; OMIM:166600 Osteopetrosis, autosomal dominant 2 (dashed line)
- Tnfsf11 leads to OMIM:259710 Osteopetrosis, autosomal recessive 2 (dashed line)
- Tnfsf11 binds Tnfrsf11a
- Tnfrsf11a leads to OMIM:174810 Familial expansile osteolysis; OMIM:612301 Osteopetrosis, autosomal recessive 7; OMIM:224300 Dysosteosclerosis (dashed line)
- Tnfrsf11a stimulates Traf6 [osteoclast]
- Ostm1 [secretory lysosome] leads to OMIM:259720 Osteopetrosis, autosomal recessive 5 (dashed line)
- H⁺ [secretory lysosome] -- H⁺ (catalysed by Ostm1 [secretory lysosome])
- H⁺ [secretory lysosome] -- H⁺ (catalysed by Tcirg1)
- Tcirg1 leads to OMIM:259700 Osteopetrosis, autosomal recessive 1 (dashed line)
- Snx10 [secretory lysosome] leads to OMIM:615085 Osteopetrosis, autosomal recessive 8 (dashed line)
- Plekhm1 binds Rab7a
- Plekhm1 leads to OMIM:611497 Osteopetrosis, autosomal recessive 6 (dashed line)

Gene products (11): Traf6, Nfkb1, Tnfrsf11a, Snx10, Ikbkb, Plekhm1, Ostm1, Tnfsf11, Rab7a, Clcn7, Tcirg1

Small molecules: H⁺ (CHEBI:15378), Cl⁻ (CHEBI:17996)

Pathway name: Autosomal recessive osteopetrosis pathways
Organism: Rattus norvegicus. WikiPathways WP4788.
This pathway was inferred from Homo sapiens pathway WP4788.gpml (WP4788_r140975) with a 100.0% conversion rate.
Classified as: autosomal recessive osteopetrosis 4; autosomal recessive osteopetrosis 8; autosomal recessive osteopetrosis 7; osteoclast; autosomal recessive osteopetrosis 6; autosomal recessive osteopetrosis 3; familial expansile osteolysis; signaling pathway; autosomal recessive osteopetrosis 1; autosomal recessive osteopetrosis 2; autosomal recessive osteopetrosis 5

Taken from Osteopetrosis: genetics, treatment and new insights into osteoclast function by Cristina Sobacchi, Ansgar Schulz, Fraser P. Coxon, Anna Villa and Miep H. Helfrich.

The osteopetroses are genetic diseases characterized by increased bone mass and density due to a failure in bone resorption. Two major forms can be distinguished on the basis of their mode of inheritance: autosomal dominant osteopetrosis (ADO, formerly known as Albers-Schönberg disease), is usually considered an adult-onset, more benign form (and has been comprehensively reviewed elsewhere); whereas autosomal recessive osteopetrosis (ARO), also termed malignant infantile osteopetrosis, presents soon after birth, is often severe and leads to death if left untreated.

Mechanisms underlying osteoclast-‑rich ARO:
Ruffled border formation and bone resorption by osteoclasts are dependent on secretory lysosome trafficking. Genes implicated in osteoclast-‑rich autosomal recessive osteopetrosis encode proteins that localize to secretory lysosomes in osteoclasts. TCIRG1 encodes the a3 subunit of the V0 complex, part of the V‑ATPase proton pump that acidifies endosomes and lysosomes; CLCN7 encodes ClC‑7, the Cl– antiporter responsible for increasing lumenal Cl– concentration; OSTM1 encodes the β‑subunit of CIC‑7; PLEKHM1 encodes a cytosolic protein that binds to the active (GTP-‑bound) form of Rab7, which is associated with late endosomes and lysosomes; and SNX10 encodes sorting nexin 10, which localizes to endosomes via a phosphoinositide-‑binding PX domain. This domain also interacts with the V1 complex D subunit of V‑ATPase, raising the possibility that SNX10 is involved in trafficking of V‑ATPase. ARO-‑causing mutations in all five genes disrupt trafficking of secretory lysosomes, thereby impairing ruffled-‑border formation and bone resorption. Osteoclast formation and adhesion to bone through the sealing zone are unaffected.

Mechanisms underlying osteoclast-‑poor ARO:
Osteoclastogenesis is dependent on the RANK signalling pathway. In normal osteoclasts, binding of RANKL recruits TRAF6, which releases NFκB from its phosphorylated inhibitor IκB. NFκB translocates to the nucleus and regulates transcription of key osteoclast genes. Osteopetrosis-‑causing mutations in TNFRSF11A (which encodes RANK) either reduce protein expression at the plasma membrane  or impair RANKL binding, which leads to the loss of NFκB signalling and prevents differentiation and fusion of osteoclast precursors. Similarly, osteoclast differentiation defects are seen if osteopetrosis-‑causing mutations in TNFSF11 (which encodes RANKL) are present. Mutations identified so far lead to reduced RANKL trimerization or impaired RANK binding. Osteoclast formation studies in vitro reveal these two distinct osteoclast-‑poor forms of ARO: those in which osteoclastogenesis cannot be induced by synthetic RANKL (TNFRSF11A-‑related ARO) and those in which osteoclastogenesis can be induced by synthetic RANKL, resulting in osteoclasts that function normally (TNFSF11-‑related ARO). 

Linked with a dotted arrow to the GeneProduct nodes are diseases caused by mutation in the respective gene.

Diagram labels: Osteoblast-rich ARO; Osteoblast-poor ARO; Secretory lysosome; Osteoclast; Nucleus
References:
- Sobacchi C et al. (2013) Osteopetrosis: genetics, treatment and new insights into osteoclast function. Nat Rev Endocrinol. PMID 23877423